MapMan bin: Chromatin organisation > nucleosome remodeling > other chromatin remodeling activities > Rad54-like group
Species: Solanum lycopersicum
Database: MapMan bin assignment (MapMan store resource 539)
Identifier: 12.4.8.1
Parent bin: Chromatin organisation > nucleosome remodeling > other chromatin remodeling activities
Child terms with annotated genes: Chromatin organisation > nucleosome remodeling > other chromatin remodeling activities > Rad54-like group > chromatin remodeling factor (RAD54) (1); Chromatin organisation > nucleosome remodeling > other chromatin remodeling activities > Rad54-like group > chromatin remodeling factor (ATRX) (1)

Chromatin organisation > nucleosome remodeling > other chromatin remodeling activities > Rad54-like group > chromatin remodeling factor (RAD54) (1):
LOC101255388

Chromatin organisation > nucleosome remodeling > other chromatin remodeling activities > Rad54-like group > chromatin remodeling factor (ATRX) (1):
- Solyc04g050150
